Organism: Mus musculus (translated from human by orthology)
Evidence: text mining, prediction, high-throughput screens or automatic expansion of pathway diagrams; not curated as such by hand

Text-mined or predicted regulation:
1. Rara (Retinoic acid receptor alpha) induces transcription of [this gene product] [ExTRI; PMID 21110951, 23321499]
2. Jun (Transcription factor Jun) induces transcription of [this gene product] [ExTRI; PMID 23455324]
3. Transcription factors without a cited paper, each regulates transcription of [this gene product]: E2f1, E2f4, Ets1, Foxa1, Tfap2c [PAZAR, DoRothEA confidence D]; Egr1 [PAZAR, ReMap, DoRothEA confidence B]; Ep300, Jund [ENCODE-proximal]; Klf13 [JASPAR, ReMap, DoRothEA confidence C]; Myc [RegNetwork, TRED, DoRothEA confidence D]; Nr1h2, Six5, Sp4, Zbtb33 [ReMap, DoRothEA confidence D]

Target: Ptov1
Identifier: Q91VU8
Protein name: Prostate tumor-overexpressed gene 1 protein homolog